# RNA biosynthesis > RNA polymerase II-dependent transcription > RNA polymerase-II phosphorylation/dephosphorylation > CTDK-I protein kinase complex > T-class cyclin regulatory component

Organism: Brassica oleracea
Source: MapMan bin assignment (PLAZA 5.0)

Genes assigned to this bin (4):
- BolC1t01328H
- BolC2t10651H
- BolC3t20498H
- BolC7t43329H

Identifier: 15.3.2.1.2
Parent bin: RNA biosynthesis > RNA polymerase II-dependent transcription > RNA polymerase-II phosphorylation/dephosphorylation > CTDK-I protein kinase complex
